# Do004998.1 targets

Organism: Dichanthelium oligosanthes
Source: PlantRegMap
Method: promoter motif matches that lie in conserved elements or pass the FunTFBS conservation filter

Targets with a functional binding site (FunTFBS) (14):
Do001286.1, Do001329.1, Do003995.1, Do006471.1, Do007930.1, Do011909.1, Do013573.1, Do014399.1, Do020708.1, Do020736.1, Do025237.1, Do026355.1, Do029234.1, Do029766.1

Targets with a motif in a conserved element (75):
Do009757.1, Do015973.1, Do004728.1, Do015266.1, Do023171.1, Do016926.1, Do002533.1, Do023454.1, Do018233.1, Do007888.1, Do016043.1, Do009230.1, Do020589.1, Do006650.1, Do004325.1, Do011291.1, Do020175.1, Do025975.1, Do025166.1, Do006549.1, Do024815.1, Do010158.1, Do004368.1, Do002562.1, Do008125.1,
Do024814.1, Do006948.1, Do011997.1, Do011505.1, Do004903.1, Do007337.1, Do028365.1, Do021176.1, Do012218.1, Do006755.1, Do015163.1, Do002628.1, Do007055.1, Do005180.1, Do019963.1, Do027282.1, Do015380.1, Do016384.1, Do015029.1, Do024302.1, Do018150.1, Do019991.1, Do011689.1, Do003744.1, Do004644.1,
Do015830.1, Do015021.1, Do004978.1, Do024270.1, Do007152.1, Do028328.1, Do010287.1, Do007185.1, Do004071.1, Do010782.1, Do019071.1, Do018120.1, Do019631.1, Do011447.1, Do021839.1, Do009395.1, Do017678.1, Do023429.1, Do014652.1, Do002778.1, Do004391.1, Do024268.1, Do018656.1, Do022966.1, Do010170.1
